CTP biosynthesis via de novo pathway in Brucella cytisi

Class: Pyrimidine metabolism. Proteins placed by automatic annotation (unreviewed entries).

Sub-pathway: UDP from UMP (UMPK route)
Step 1 of 1: UMP kinase (EC 2.7.4.22). Genes: pyrH (BLA27_01590, A0A1J6HR59)
  UMP + ATP = UDP + ADP [RHEA:24400]

Sub-pathway: CTP from UDP
Step 2 of 2: CTP synthase (glutamine hydrolyzing) (EC 6.3.4.2). Genes: pyrG (BLA27_01710, A0A1J6I973)
  UTP + L-glutamine + ATP + H2O = CTP + L-glutamate + ADP + phosphate + 2 H(+) [RHEA:26426]
  UTP + NH4(+) + ATP = CTP + ADP + phosphate + 2 H(+) [RHEA:16597]
  L-glutamine + H2O = L-glutamate + NH4(+) [RHEA:15889]
